One subsystem of YL32 (AGStecher/OMM12-Resource), a genome-scale metabolic model of Enterocloster clostridioformis: 3 reactions and 3 genes.

1. D-mannose-6-phosphate aldose-ketose-isomerase, EC 5.3.1.8
   D-mannose-6-phosphate <-> D-fructose-6-phosphate  (cytosol)
   Genes: QQQ99468_1

2. D-Mannose 6-phosphate 1,6-phosphomutase, EC 5.4.2.8, 2.7.5.7
   D-mannose-6-phosphate <-> D-Mannose1-phosphate  (cytosol)
   Genes: QQR03108_1 or QQR03149_1

3. D-mannose-6-phosphate aldose-ketose-isomerase, EC 5.3.1.8
   D-mannose-6-phosphate <-> 6-O-phosphonato-beta-D-fructofuranose  (cytosol)
   Genes: QQQ99468_1

Genes: QQQ99468_1, QQR03108_1, QQR03149_1

Subsystem: beta-(1,4)-mannan degradation